Carbohydrate-active enzymes of one genome, by CAZy family (locus or protein name [GenBank protein]).
Glycoside Hydrolases (GH) in 45 proteins; GlycosylTransferases (GT) in 31 proteins; Polysaccharide Lyases (PL) in 12 proteins; Carbohydrate Esterases (CE) in 3 proteins; Auxiliary Activitys (AA) in 2 proteins; Carbohydrate-Binding Modules (CBM) in 17 proteins

GH1
  ISX50_21140 (AscB) [UPR36268.1]
  ISX50_21080 [UPR36257.1]
  ISX50_22445 [UPR36511.1]
GH2
  ISX50_03570 (EbgA) [UPR35153.1]
  ISX50_03590 [UPR35156.1]
GH3
  ISX50_09775 (NagZ) [UPR33400.1]
GH4
  ISX50_21315 [UPR36302.1]
GH5
  ISX50_11820 [UPR33764.1]
GH9
  ISX50_04065 [UPR35247.1]
GH13
  ISX50_19965 [UPR36041.1]
  ISX50_06945 [UPR35738.1]
  ISX50_20725 [UPR36189.1]
  ISX50_03300 (TreC) [UPR35099.1]
  ISX50_19595 [UPR35968.1]
GH18+CBM5
  ISX50_22270 [UPR36479.1]
GH18+CBM5+CBM73
  ISX50_14305 [UPR34231.1]
GH19+CBM5
  ISX50_10215 [UPR33478.1]
GH20
  ISX50_04075 [UPR35249.1]
  ISX50_10910 [UPR33592.1]
  ISX50_21440 [UPR36327.1]
GH23
  ISX50_04785 (MltC) [UPR35378.1]
  ISX50_10405 (MltF) [UPR33514.1]
  ISX50_09835 [UPR35911.1]
  ISX50_09805 [UPR33406.1]
  ISX50_01265 [UPR34711.1]
GH23+CBM50+CBM50+CBM50
  ISX50_03075 [UPR35056.1]
GH36
  ISX50_03625 [UPR35163.1]
GH38
  ISX50_18510 (MngB) [UPR37251.1]
GH63
  ISX50_21305 (YgjK) [UPR36300.1]
GH73
  ISX50_11125 (FlgJ) [UPR33635.1]
GH77
  ISX50_20620 (MalQ) [UPR36170.1]
GH94
  ISX50_04080 [UPR35250.1]
  ISX50_22455 [UPR36513.1]
GH102
  ISX50_10490 (MltA) [UPR33529.1]
GH103
  ISX50_02520 [UPR34947.1]
GH116
  ISX50_22465 [UPR36515.1]
GHnc
  ISX50_04310 [UPR35295.1]
  ISX50_15145 [UPR34385.1]
  ISX50_01800 (MltG) [UPR34814.1]
  ISX50_10640 [UPR33558.1]
GT1
  ISX50_09075 [UPR33266.1]
GT2
  ISX50_14855 [UPR34329.1]
  ISX50_07885 [UPR33071.1]
  ISX50_13195 [UPR34028.1]
  ISX50_11915 [UPR33783.1]
  ISX50_20895 [UPR36220.1]
  ISX50_03650 [UPR35168.1]
  ISX50_10985 [UPR33607.1]
  ISX50_01215 [UPR34701.1]
  ISX50_07940 [UPR33081.1]
GT4
  ISX50_11910 [UPR33782.1]
  ISX50_14860 [UPR34330.1]
  ISX50_07955 [UPR33084.1]
  ISX50_14885 [UPR34335.1]
  ISX50_08170 [UPR33124.1]
GT5
  ISX50_01525 (GlgA) [UPR34760.1]
GT9
  ISX50_07970 (WaaF) [UPR33087.1]
  ISX50_07890 [UPR35904.1]
  ISX50_07880 [UPR33070.1]
GT19
  ISX50_03120 (LpxB) [UPR35065.1]
GT28
  ISX50_09400 (MurG) [UPR33328.1]
GT30
  ISX50_07965 (WaaA) [UPR33086.1]
GT35
  ISX50_20625 [UPR36171.1]
GT51
  ISX50_04130 (MrcB) [UPR35260.1]
  ISX50_05665 [UPR35528.1]
GT73
  ISX50_07960 [UPR33085.1]
GT119
  ISX50_09395 (FtsW) [UPR33327.1]
  ISX50_10645 (RodA) [UPR33559.1]
GT121
  ISX50_14880 [UPR34334.1]
GTnc
  ISX50_18155 [UPR37191.1]
  ISX50_14870 [UPR34332.1]
PL6
  ISX50_00360 [UPR34537.1]
PL7
  ISX50_00415 [UPR34548.1]
  ISX50_10350 [UPR33504.1]
  ISX50_18535 [UPR37255.1]
  ISX50_17375 [UPR37040.1]
PL7+PL7
  ISX50_00435 [UPR34552.1]
PL12
  ISX50_08165 [UPR35907.1]
PL15
  ISX50_22505 [UPR36523.1]
  ISX50_00450 [UPR34554.1]
PL17
  ISX50_00510 [UPR34566.1]
  ISX50_00515 [UPR34567.1]
CE4
  ISX50_22660 (PuuE) [UPR36553.1]
CE9
  ISX50_02740 (NagA) [UPR34989.1]
CE11
  ISX50_09425 (LpxC) [UPR33333.1]
AA10+CBM5
  ISX50_14095 [UPR35936.1]
AA10+CBM73
  ISX50_16310 (GbpA) [UPR36829.1]
CBM4+GH9
  ISX50_18990 [UPR37340.1]
CBM5+GH18+CBM5
  ISX50_18835 [UPR37315.1]
CBM32+PL7
  ISX50_00430 [UPR34551.1]
CBM41+CBM48+GH13
  ISX50_20730 (PulA) [UPR37465.1]
CBM48+GH13
  ISX50_20615 (GlgB) [UPR36169.1]
  ISX50_20745 (GlgX) [UPR36192.1]
CBM50
  ISX50_07210 [UPR35788.1]
  ISX50_04435 (NlpD) [UPR35310.1]
CBM50+CBM50+CBM50
  ISX50_08380 [UPR33150.1]

Together, these records describe Vibrio cyclitrophicus ED008.